Propanoate metabolism - Pongo abelii (Sumatran orangutan)
KEGG pathway pon00640
Organism: Pongo abelii (Sumatran orangutan) (Eukaryotes > Animals > Mammals > Primates)
Derived from the reference map by orthology, which does not show that the pathway is active here.
Class: Metabolism > Carbohydrate metabolism

## Propanoyl-CoA metabolism, propanoyl-CoA => succinyl-CoA (module M00741, complete in this genome)
Step 1: Propanoyl-CoA => (S)-Methylmalonyl-CoA. ATP + Propanoyl-CoA + HCO3- <=> ADP + Orthophosphate + (S)-Methylmalonyl-CoA (R01859, EC 6.4.1.3). Catalysed by propionyl-CoA carboxylase alpha subunit: PCCA (100456529); propionyl-CoA carboxylase beta subunit: PCCB (100173745).
Step 2: (S)-Methylmalonyl-CoA <=> (R)-Methylmalonyl-CoA. (R)-Methylmalonyl-CoA <=> (S)-Methylmalonyl-CoA (R02765, EC 5.1.99.1). Catalysed by methylmalonyl-CoA/ethylmalonyl-CoA epimerase: MCEE (100454995).
Step 3: (R)-Methylmalonyl-CoA <=> Succinyl-CoA (R00833, EC 5.4.99.2). Catalysed by methylmalonyl-CoA mutase: MMUT (100174196).

## Malonate semialdehyde pathway, propanoyl-CoA => acetyl-CoA (module M00013, partly present)
Step 1: Propanoyl-CoA <=> Propenoyl-CoA. Electron-transferring flavoprotein + Propanoyl-CoA <=> Reduced electron-transferring flavoprotein + Propenoyl-CoA (R04432, EC 1.3.8.1). Catalysed by butyryl-CoA dehydrogenase: ACADS (100172331). Alternatively: Propanoyl-CoA + Oxygen <=> Propenoyl-CoA + Hydrogen peroxide (R12356, EC 1.3.3.6). Catalysed by acyl-CoA oxidase: ACOX1 (100172283), ACOX3 (100172575).
Step 2: Propenoyl-CoA <=> 3-Hydroxypropionyl-CoA. 3-Hydroxypropionyl-CoA <=> Propenoyl-CoA + H2O (R03045, EC 4.2.1.17). Catalysed by enoyl-CoA hydratase: ECHS1 (100173612); enoyl-CoA hydratase / 3-hydroxyacyl-CoA dehydrogenase / 3,2-trans-enoyl-CoA isomerase: EHHADH (100174685); enoyl-CoA hydratase / long-chain 3-hydroxyacyl-CoA dehydrogenase: HADHA (100172963).
Step 3: 3-Hydroxypropionyl-CoA => 3-Hydroxypropanoate. 3-Hydroxypropanoate + CoA <=> 3-Hydroxypropionyl-CoA + H2O (R03158, EC 3.1.2.4). Catalysed by 3-hydroxyisobutyryl-CoA hydrolase: HIBCH (100174446).
Step 4: 3-Hydroxypropanoate <=> 3-Oxopropanoate. Reaction R01608. No gene is listed for this step.
Step 5: 3-Oxopropanoate => Acetyl-CoA. 3-Oxopropanoate + CoA + NAD+ <=> Acetyl-CoA + CO2 + NADH + H+ (R00705, EC 1.2.1.18, 1.2.1.27). Catalysed by malonate-semialdehyde dehydrogenase (acetylating) / methylmalonate-semialdehyde dehydrogenase: ALDH6A1 (100171652). Alternatively: 3-Oxopropanoate + CoA + NADP+ <=> Acetyl-CoA + CO2 + NADPH + H+ (R00706, EC 1.2.1.18). Catalysed by malonate-semialdehyde dehydrogenase (acetylating) / methylmalonate-semialdehyde dehydrogenase: ALDH6A1.

## Further reactions
  Propanoyl-CoA <=> Propionyladenylate. Propionyladenylate + CoA <=> AMP + Propanoyl-CoA (R00926, EC 6.2.1.1, 6.2.1.17). Catalysed by acetyl-CoA synthetase: ACSS1 (100447783), ACSS2 (100455504); propionyl-CoA synthetase: ACSS3 (100171746).
  Propionyladenylate <=> Propanoate. ATP + Propanoate <=> Diphosphate + Propionyladenylate (R01354, EC 6.2.1.1, 6.2.1.17). Catalysed by acetyl-CoA synthetase: ACSS1, ACSS2; propionyl-CoA synthetase: ACSS3.
  Thiamin diphosphate + 2-Oxobutanoate => 2-(alpha-Hydroxypropyl)thiamine diphosphate. 2-Oxobutanoate + Thiamin diphosphate <=> 2-(alpha-Hydroxypropyl)thiamine diphosphate + CO2 (R10996, EC 1.2.4.4). Catalysed by 2-oxoisovalerate dehydrogenase E1 component subunit alpha: BCKDHA (100462553); 2-oxoisovalerate dehydrogenase E1 component subunit beta: BCKDHB (100173401).
  2-(alpha-Hydroxypropyl)thiamine diphosphate + Enzyme N6-(lipoyl)lysine <=> Enzyme N6-(S-propyldihydrolipoyl)lysine + Thiamin diphosphate (R10997, EC 1.2.4.4). Catalysed by 2-oxoisovalerate dehydrogenase E1 component subunit alpha: BCKDHA; 2-oxoisovalerate dehydrogenase E1 component subunit beta: BCKDHB.
  Enzyme N6-(S-propyldihydrolipoyl)lysine => Enzyme N6-(dihydrolipoyl)lysine + Propanoyl-CoA. Propanoyl-CoA + Enzyme N6-(dihydrolipoyl)lysine <=> CoA + Enzyme N6-(S-propyldihydrolipoyl)lysine (R10998, EC 2.3.1.168). Catalysed by 2-oxoisovalerate dehydrogenase E2 component (dihydrolipoyl transacylase): DBT (100174565).
  Enzyme N6-(dihydrolipoyl)lysine => Enzyme N6-(lipoyl)lysine. Enzyme N6-(dihydrolipoyl)lysine + NAD+ <=> Enzyme N6-(lipoyl)lysine + NADH + H+ (R07618, EC 1.8.1.4). Catalysed by dihydrolipoyl dehydrogenase: DLD (100189862).
  beta-Alanine <=> 3-Oxopropanoate. beta-Alanine + 2-Oxoglutarate <=> 3-Oxopropanoate + L-Glutamate (R00908, EC 2.6.1.19). Catalysed by 4-aminobutyrate aminotransferase / (S)-3-amino-2-methylpropionate transaminase: ABAT (100174312).
  Acetyl-CoA => Malonyl-CoA. ATP + Acetyl-CoA + HCO3- <=> ADP + Orthophosphate + Malonyl-CoA (R00742, EC 6.4.1.2). Catalysed by acetyl-CoA carboxylase / biotin carboxylase 2: ACACB (100448476); acetyl-CoA carboxylase / biotin carboxylase 1: ACACA (100454760).
  Malonyl-CoA => Acetyl-CoA. Malonyl-CoA <=> Acetyl-CoA + CO2 (R00233, EC 4.1.1.9). Catalysed by malonyl-CoA decarboxylase: MLYCD (100431443).
  (S)-Methylmalonyl-CoA => Propanoyl-CoA. (S)-Methylmalonyl-CoA <=> Propanoyl-CoA + CO2 (R00923, EC 4.1.1.-). Catalysed by ethylmalonyl-CoA/methylmalonyl-CoA decarboxylase: ECHDC1 (100173900).
  (S)-Methylmalonate semialdehyde => Propanoyl-CoA. (S)-Methylmalonate semialdehyde + CoA + NAD+ <=> Propanoyl-CoA + CO2 + NADH + H+ (R00935, EC 1.2.1.27). Catalysed by malonate-semialdehyde dehydrogenase (acetylating) / methylmalonate-semialdehyde dehydrogenase: ALDH6A1.
  Succinate <=> Succinyl-CoA. GTP + Succinate + CoA <=> GDP + Orthophosphate + Succinyl-CoA (R00432, EC 6.2.1.4). Catalysed by succinyl-CoA synthetase alpha subunit: SUCLG1 (100173831); succinyl-CoA synthetase beta subunit: SUCLA2 (100171525), SUCLG2 (100443464).
  2-Hydroxybutanoic acid <=> 2-Oxobutanoate. 2-Hydroxybutanoic acid + NAD+ <=> 2-Oxobutanoate + NADH + H+ (R01000, EC 1.1.1.27). Catalysed by L-lactate dehydrogenase: LDHA (100173786), LDHAL6B (100439283), LDHAL6A (100443907), LDHB (100453251), 100455058, 100459072, LDHC (100938339).

## Modules complete in this genome
  Propanoyl-CoA metabolism, propanoyl-CoA => succinyl-CoA (M00741)
